A KEGG organism pathway
Organism: Prauserella marina (Prokaryotes > Bacteria > Actinomycetota > Prauserella)
The steps and any description are KEGG's general ones. This genome's genes are matched to them by orthology.

## Reaction sequence 1
1) beta-D-Glucose 6-phosphate => D-Glucono-1,5-lactone 6-phosphate. beta-D-Glucose 6-phosphate + NADP+ <=> D-Glucono-1,5-lactone 6-phosphate + NADPH + H+ (R02736, EC 1.1.1.363, 1.1.1.49). Catalysed by glucose-6-phosphate 1-dehydrogenase: BAY61_19755. Alternatively: beta-D-Glucose 6-phosphate + NAD+ <=> D-Glucono-1,5-lactone 6-phosphate + NADH + H+ (R10907, EC 1.1.1.363). Catalysed by glucose-6-phosphate 1-dehydrogenase: BAY61_19755.
2) D-Glucono-1,5-lactone 6-phosphate => 6-Phospho-D-gluconate. D-Glucono-1,5-lactone 6-phosphate + H2O <=> 6-Phospho-D-gluconate (R02035, EC 3.1.1.31). Catalysed by 6-phosphogluconolactonase: BAY61_19765.
3) 6-Phospho-D-gluconate => D-Ribulose 5-phosphate. 6-Phospho-D-gluconate + NADP+ <=> D-Ribulose 5-phosphate + CO2 + NADPH + H+ (R01528, EC 1.1.1.44). Catalysed by 6-phosphogluconate dehydrogenase: BAY61_00015, BAY61_29505. Alternatively: 6-Phospho-D-gluconate + NAD+ <=> D-Ribulose 5-phosphate + CO2 + NADH + H+ (R10221, EC 1.1.1.343). Catalysed by 6-phosphogluconate dehydrogenase: BAY61_00015, BAY61_29505.
4) D-Ribulose 5-phosphate <=> D-Xylulose 5-phosphate (R01529, EC 5.1.3.1). Catalysed by ribulose-phosphate 3-epimerase: BAY61_19890.
5) From the product of step 3: D-Ribulose 5-phosphate <=> D-Ribose 5-phosphate. D-Ribose 5-phosphate <=> D-Ribulose 5-phosphate (R01056, EC 5.3.1.6). Catalysed by ribose 5-phosphate isomerase B: BAY61_08580, BAY61_13420.
6) D-Ribose 5-phosphate + D-Xylulose 5-phosphate <=> Sedoheptulose 7-phosphate + D-Glyceraldehyde 3-phosphate. Sedoheptulose 7-phosphate + D-Glyceraldehyde 3-phosphate <=> D-Ribose 5-phosphate + D-Xylulose 5-phosphate (R01641, EC 2.2.1.1). Catalysed by transketolase: BAY61_19740, BAY61_29550.
7) Sedoheptulose 7-phosphate + D-Glyceraldehyde 3-phosphate <=> D-Erythrose 4-phosphate + D-Fructose 6-phosphate (R08575, EC 2.2.1.2). Catalysed by transaldolase: BAY61_19745.
8) D-Erythrose 4-phosphate + D-Xylulose 5-phosphate <=> D-Fructose 6-phosphate + D-Glyceraldehyde 3-phosphate. D-Fructose 6-phosphate + D-Glyceraldehyde 3-phosphate <=> D-Erythrose 4-phosphate + D-Xylulose 5-phosphate (R01067, EC 2.2.1.1). Catalysed by transketolase: BAY61_19740, BAY61_29550.
9) D-Fructose 6-phosphate <=> alpha-D-Glucose 6-phosphate. alpha-D-Glucose 6-phosphate <=> D-Fructose 6-phosphate (R13199, EC 5.3.1.9). Catalysed by glucose-6-phosphate isomerase: BAY61_19750.
10) alpha-D-Glucose 6-phosphate <=> beta-D-Glucose 6-phosphate (R02739, EC 5.3.1.9). Catalysed by glucose-6-phosphate isomerase: BAY61_19750.

## Reaction sequence 2
1) beta-D-Glucose 6-phosphate => D-Glucono-1,5-lactone 6-phosphate. Reaction R02736 (BAY61_19755), as in step 1 of reaction sequence 1.
2) D-Glucono-1,5-lactone 6-phosphate => 6-Phospho-D-gluconate. Reaction R02035 (BAY61_19765), as in step 2 of reaction sequence 1.
3) 6-Phospho-D-gluconate => 2-Dehydro-3-deoxy-6-phospho-D-gluconate. 6-Phospho-D-gluconate <=> 2-Dehydro-3-deoxy-6-phospho-D-gluconate + H2O (R02036, EC 4.2.1.12). Catalysed by phosphogluconate dehydratase: BAY61_23725.
4) 2-Dehydro-3-deoxy-6-phospho-D-gluconate <=> D-Glyceraldehyde 3-phosphate + Pyruvate (R05605, EC 4.1.2.14). Catalysed by 2-dehydro-3-deoxyphosphogluconate aldolase / (4S)-4-hydroxy-2-oxoglutarate aldolase: BAY61_13510, BAY61_16485, BAY61_18855, BAY61_23730.

## Reaction sequence 3 (genes listed for only part of it)
1) D-Ribulose 5-phosphate + Formaldehyde <=> D-arabino-Hex-3-ulose 6-phosphate. Reaction R05338. No gene is listed for this step.
2) D-arabino-Hex-3-ulose 6-phosphate <=> D-Fructose 6-phosphate. Reaction R05339. No gene is listed for this step.
3) D-Fructose 6-phosphate => D-Fructose 1,6-bisphosphate. ATP + D-Fructose 6-phosphate <=> ADP + D-Fructose 1,6-bisphosphate (R00756, EC 2.7.1.11). Catalysed by ATP-dependent phosphofructokinase / diphosphate-dependent phosphofructokinase: BAY61_10740.
4) D-Fructose 1,6-bisphosphate <=> D-Glyceraldehyde 3-phosphate. D-Fructose 1,6-bisphosphate <=> Glycerone phosphate + D-Glyceraldehyde 3-phosphate (R01068, EC 4.1.2.13). Catalysed by fructose-bisphosphate aldolase, class II: BAY61_30725.

## Further reactions
D-Ribose 5-phosphate <=> 5-Phospho-alpha-D-ribose 1-diphosphate. ATP + D-Ribose 5-phosphate <=> AMP + 5-Phospho-alpha-D-ribose 1-diphosphate (R01049, EC 2.7.6.1). Catalysed by ribose-phosphate pyrophosphokinase: BAY61_26980.
2-Dehydro-3-deoxy-D-gluconate => 2-Dehydro-3-deoxy-6-phospho-D-gluconate. ATP + 2-Dehydro-3-deoxy-D-gluconate <=> ADP + 2-Dehydro-3-deoxy-6-phospho-D-gluconate (R01541, EC 2.7.1.45). Catalysed by 2-dehydro-3-deoxygluconokinase: BAY61_16465, BAY61_25285.
D-Xylulose 5-phosphate => D-Glyceraldehyde 3-phosphate. D-Xylulose 5-phosphate + Orthophosphate <=> Acetyl phosphate + D-Glyceraldehyde 3-phosphate + H2O (R01621, EC 4.1.2.9). Catalysed by xylulose-5-phosphate/fructose-6-phosphate phosphoketolase: BAY61_02465.
D-Fructose 6-phosphate <=> D-Fructose 1,6-bisphosphate. Diphosphate + D-Fructose 6-phosphate <=> Orthophosphate + D-Fructose 1,6-bisphosphate (R00764, EC 2.7.1.90). Catalysed by ATP-dependent phosphofructokinase / diphosphate-dependent phosphofructokinase: BAY61_10740.
D-Fructose 1,6-bisphosphate => D-Fructose 6-phosphate. D-Fructose 1,6-bisphosphate + H2O <=> D-Fructose 6-phosphate + Orthophosphate (R00762, EC 3.1.3.11). Catalysed by fructose-1,6-bisphosphatase II: BAY61_26550.
alpha-D-Glucose 6-phosphate <=> beta-D-Fructose 6-phosphate (R02740, EC 5.3.1.9). Catalysed by glucose-6-phosphate isomerase: BAY61_19750.
D-Gluconic acid => 6-Phospho-D-gluconate. ATP + D-Gluconic acid <=> ADP + 6-Phospho-D-gluconate (R01737, EC 2.7.1.12). Catalysed by gluconokinase: BAY61_11245.
2-Keto-D-gluconic acid => 6-Phospho-2-dehydro-D-gluconate. ATP + 2-Keto-D-gluconic acid <=> ADP + 6-Phospho-2-dehydro-D-gluconate (R02658, EC 2.7.1.13). Catalysed by dehydrogluconokinase: BAY61_13515.
D-Glucono-1,5-lactone => D-Gluconic acid. D-Glucono-1,5-lactone + H2O <=> D-Gluconic acid (R01519, EC 3.1.1.17). Catalysed by gluconolactonase: BAY61_25625.
D-Ribose <=> D-Ribose 5-phosphate. ATP + D-Ribose <=> ADP + D-Ribose 5-phosphate (R01051, EC 2.7.1.15). Catalysed by ribokinase: BAY61_11990, BAY61_31580.
beta-D-Glucose <=> D-Glucono-1,5-lactone. beta-D-Glucose + NAD+ <=> D-Glucono-1,5-lactone + NADH + H+ (R01520, EC 1.1.1.47). Catalysed by glucose 1-dehydrogenase: BAY61_24350.
beta-D-Glucose <=> D-Glucono-1,5-lactone. beta-D-Glucose + NADP+ <=> D-Glucono-1,5-lactone + NADPH + H+ (R01521, EC 1.1.1.47). Catalysed by glucose 1-dehydrogenase: BAY61_24350.
2-Deoxy-D-ribose 5-phosphate <=> D-Glyceraldehyde 3-phosphate. 2-Deoxy-D-ribose 5-phosphate <=> D-Glyceraldehyde 3-phosphate + Acetaldehyde (R01066, EC 4.1.2.4). Catalysed by deoxyribose-phosphate aldolase: BAY61_03530.
Deoxyribose <=> 2-Deoxy-D-ribose 5-phosphate. 2-Deoxy-D-ribose 5-phosphate + ADP <=> Deoxyribose + ATP (R02750, EC 2.7.1.15). Catalysed by ribokinase: BAY61_11990, BAY61_31580.

Name of this pathway: Pentose phosphate pathway - Prauserella marina
KEGG pathway pmad00030
Class: Metabolism > Carbohydrate metabolism

The pentose phosphate pathway is a process of glucose turnover that produces NADPH as reducing equivalents and pentoses as essential parts of nucleotides. There are two different phases in the pathway. One is irreversible oxidative phase in which glucose-6P is converted to ribulose-5P by oxidative decarboxylation, and NADPH is generated. The other is reversible non-oxidative phase in which phosphorylated sugars are interconverted to generate xylulose-5P, ribulose-5P, and ribose-5P. Phosphoribosyl pyrophosphate (PRPP) formed from ribose-5P is an activated compound used in the biosynthesis of histidine and purine/pyrimidine nucleotides. This pathway map also shows the Entner-Doudoroff pathway where 6-P-gluconate is dehydrated and then cleaved into pyruvate and glyceraldehyde-3P.

## Modules complete in this genome
Pentose phosphate pathway (Pentose phosphate cycle) (M00004)
PRPP biosynthesis, ribose-5P => PRPP (M00005)
Pentose phosphate pathway, oxidative phase, glucose-6P => ribulose-5P (M00006)
Pentose phosphate pathway, non-oxidative phase, fructose-6P => ribose-5P (M00007)
Entner-Doudoroff pathway, glucose-6P => glyceraldehyde-3P + pyruvate (M00008)
